A KEGG organism pathway
Organism: Aspergillus niger (black aspergilli) (Eukaryotes > Fungi > Ascomycetes > Eurotiomycetes)
Projected from a reference pathway through KEGG orthologs, so not all of it need apply to this organism.
Only part of this genome's gene assignments is listed here.

Interactions and regulation (reference wiring, genes placed by orthology):
* An02g04510 [MOB1] inhibits An01g03750 [TEAD] by phosphorylation.

Genes:
* An15g00170: uncharacterized protein [K03083; EC 2.7.11.26]
* An08g10670: uncharacterized protein [K04371; EC 2.7.11.24]
* An11g10030: uncharacterized protein [K04392]
* An02g14200: uncharacterized protein [K04393]
* An07g03980: uncharacterized protein [K04441; EC 2.7.11.24]
* An08g05850: uncharacterized protein [K04441; EC 2.7.11.24]
* An18g05270: uncharacterized protein [K04441; EC 2.7.11.24]
* An18g05980: uncharacterized protein [K04513]
* An02g06360: uncharacterized protein [K05754]
* An12g08380: uncharacterized protein [K05755]
* An16g01570: uncharacterized protein [K05756]
* An18g06590: uncharacterized protein [K05757]
* An01g05510: uncharacterized protein [K05758]
* An01g04120: uncharacterized protein [K06269; EC 3.1.3.16]
* An07g08600: uncharacterized protein [K06269; EC 3.1.3.16]
* An12g02980: uncharacterized protein [K06269; EC 3.1.3.16]
* An07g07760: uncharacterized protein [K06630]
* An18g06270: uncharacterized protein [K06630]
* An02g04510: MOB kinase activator 1 [K06685]
* An01g02320: uncharacterized protein [K07827]
* An05g00370: uncharacterized protein [K07827]
* An01g03750: uncharacterized protein [K09448]
* An15g04490: uncharacterized protein [K10356]
* An08g06400: uncharacterized protein [K17260]
* An18g03200: uncharacterized protein [K18584]

This pathway is Cadherin signaling - Aspergillus niger (black aspergilli).
KEGG pathway ang04519
